EMBL GEMs Cycloclasticus pugetii PS 1: Methylglyoxal Metabolism
Organism: Cycloclasticus pugetii PS 1
3 reactions and 2 genes.
The model file names no subsystems; reactions are grouped by the subsystem or pathway that their identifiers have in BiGG, VMH, KEGG or MetaCyc, so a group may be only a fragment of its pathway.

1. Methylglyoxal synthase (MGSA), EC 4.2.3.3
   Dihydroxyacetone phosphate → Methylglyoxal + Phosphate  (cytosol)
   Genes: none (spontaneous)

2. Lactoylglutathione lyase (LGTHL), EC 4.4.1.5
   Reduced glutathione + Methylglyoxal → (R)-S-Lactoylglutathione  (cytosol)
   Genes: WP_016390104.1

3. Hydroxyacylglutathione hydrolase (GLYOX), EC 3.1.2.6
   H2O + (R)-S-Lactoylglutathione → Reduced glutathione + H+ + D-Lactate  (cytosol)
   Genes: WP_020161804.1

Genes: WP_020161804.1, WP_016390104.1